Organism: Acinetobacter indicus CIP 110367. Proteins placed by automatic annotation (unreviewed entries).

Sub-pathway: L-glutamate from L-proline
Step 2 of 2: L-glutamate gamma-semialdehyde dehydrogenase (EC 1.2.1.88); proline dehydrogenase (EC 1.5.5.2). Genes: P253_01007 (V2VL82)
  L-glutamate 5-semialdehyde + NAD(+) + H2O = L-glutamate + NADH + 2 H(+) [RHEA:30235]
  L-proline + a quinone = (S)-1-pyrroline-5-carboxylate + a quinol + H(+) [RHEA:23784]

Pathway: L-proline degradation into L-glutamate (amino-acid degradation) in Acinetobacter indicus CIP 110367.
